MapMan bin: Protein homeostasis > ubiquitin-proteasome system > ubiquitin-fold protein conjugation > Cullin-based ubiquitylation complexes > CUL3-BTB E3 ubiquitin ligase complexes > scaffold component CUL3
Species: Solanum lycopersicum
Database: MapMan bin assignment (MapMan store resource 539)
Identifier: 19.2.2.8.2.1
Parent bin: Protein homeostasis > ubiquitin-proteasome system > ubiquitin-fold protein conjugation > Cullin-based ubiquitylation complexes > CUL3-BTB E3 ubiquitin ligase complexes

Genes assigned to this bin (2):
- LOC101248999 (cullin-3A)
- LOC101254652 (cullin-3A-like)
